Escherichia coli Nissle 1917: enzymatic reactions outside pathways, EC 1.2

Source: ECOL316435-WGSCyc

Reactions:
- isobutanal + coenzyme A + NAD+ <=> isobutanoyl-CoA + NADH + H+ (EC 1.2.1.10; RXN-13671)
   enzyme: Alcohol dehydrogenase, encoded by GNBM-2521
- betaine aldehyde + NADP+ + H2O <=> 2 H+ + glycine betaine + NADPH (EC 1.2.1.8; RXN-14066)
   enzyme: Betaine aldehyde dehydrogenase, encoded by GNBM-3515
- pyruvate + coenzyme A + an oxidized flavodoxin + H+ <=> acetyl-CoA + CO2 + a reduced flavodoxin (EC 1.2.99; PYFLAVOXRE-RXN)
   enzyme: Pyruvate-flavodoxin oxidoreductase, encoded by GNBM-2629
